Vesicle trafficking > exocytic trafficking > Exocyst complex > component SEC10
Acer truncatum, MapMan bin assignment (PLAZA 5.0)

Identifier: 22.5.1.6
Parent bin: Vesicle trafficking > exocytic trafficking > Exocyst complex

Genes assigned to this bin (2):
- Atru.chr5.561
- Atru.chr5.579
